# Protein modification > glycosylation > O-linked glycosylation > hydroxyproline O-linked glycosylation > hydroxyproline-O-galactosyltransferase (GALT)

Organism: Lolium perenne
Source: MapMan bin assignment (PLAZA 5.0)

Genes assigned to this bin (7):
- V3.Lp_chr2_0G10568
- V3.Lp_chr2_0G10560
- V3.Lp_chr4_0G3402
- V3.Lp_chr4_0G7786
- V3.Lp_chr5_0G2292
- V3.Lp_chr4_0G3376
- V3.Lp_chr7_0.1G7530

Identifier: 18.1.2.1.5
Parent bin: Protein modification > glycosylation > O-linked glycosylation > hydroxyproline O-linked glycosylation
